# Multi-process regulation > circadian clock system > evening element regulation

Organism: Trochodendron aralioides
Source: MapMan bin assignment (PLAZA 5.0)

Multi-process regulation > circadian clock system > evening element regulation > transcriptional co-activator (LNK) (5):
TAR376G0165, TAR633G1473, TAR369G0352, TAR628G0445, TAR381G1495

Multi-process regulation > circadian clock system > evening element regulation > clock factor (REVEILLE) (6):
TAR369G0427, TAR374G0688, TAR375G0552, TAR629G3014, TAR633G1229, TAR636G0828

Multi-process regulation > circadian clock system > evening element regulation > Evening Complex (EC) (13):
TAR369G0688, TAR383G0555, TAR383G0578, TAR560G0008, TAR623G0816, TAR623G1059, TAR624G0638, TAR626G0844, TAR626G1173, TAR633G0513, TAR636G0509, TAR636G3156, TAR669G0002

Identifier: 27.1.6
Parent bin: Multi-process regulation > circadian clock system
Child terms with annotated genes: Multi-process regulation > circadian clock system > evening element regulation > transcriptional co-activator (LNK) (5); Multi-process regulation > circadian clock system > evening element regulation > clock factor (REVEILLE) (6); Multi-process regulation > circadian clock system > evening element regulation > Evening Complex (EC) (13)
